Organism: Pseudozobellia thermophila. Proteins placed by automatic annotation (unreviewed entries).

Sub-pathway: FAD from FMN
Step 1 of 1: FAD synthase (EC 2.7.7.2); riboflavin kinase (EC 2.7.1.26). Genes: SAMN04488513_101861 (A0A1M6CST7)
  FMN + ATP + H(+) = FAD + diphosphate [RHEA:17237]
  riboflavin + ATP = FMN + ADP + H(+) [RHEA:14357]

Pathway: FAD biosynthesis (cofactor biosynthesis) in Pseudozobellia thermophila.
